UMP biosynthesis via de novo pathway in Neoakkermansia glycaniphila

Class: Pyrimidine metabolism. Proteins placed by automatic annotation (unreviewed entries).

Sub-pathway: (S)-dihydroorotate from bicarbonate
Step 1 of 3: carbamoyl-phosphate synthase (glutamine-hydrolyzing) (EC 6.3.5.5); glutaminase (EC 3.5.1.2). Genes: carA (PYTT_1799, A0A1C7P945)
  hydrogencarbonate + L-glutamine + 2 ATP + H2O = carbamoyl phosphate + L-glutamate + 2 ADP + phosphate + 2 H(+) [RHEA:18633]
  L-glutamine + H2O = L-glutamate + NH4(+) [RHEA:15889]
Step 1 of 3: carbamoyl-phosphate synthase (glutamine-hydrolyzing) (EC 6.3.5.5); carbamoyl-phosphate synthase (ammonia) (EC 6.3.4.16). Genes: PYTT_1806 (A0A1C7P9F7), carB (PYTT_1500, A0A1C7PEV7)
  hydrogencarbonate + L-glutamine + 2 ATP + H2O = carbamoyl phosphate + L-glutamate + 2 ADP + phosphate + 2 H(+) [RHEA:18633]
  hydrogencarbonate + NH4(+) + 2 ATP = carbamoyl phosphate + 2 ADP + phosphate + 2 H(+) [RHEA:18029]
Step 2 of 3: aspartate carbamoyltransferase (EC 2.1.3.2). Genes: pyrB (PYTT_0444, A0A1C7PDY1)
  carbamoyl phosphate + L-aspartate = N-carbamoyl-L-aspartate + phosphate + H(+) [RHEA:20013]
Step 3 of 3: dihydroorotase (EC 3.5.2.3). Genes: pyrC (PYTT_0747, A0A1C7PAI0)
  (S)-dihydroorotate + H2O = N-carbamoyl-L-aspartate + H(+) [RHEA:24296]

Sub-pathway: orotate from (S)-dihydroorotate (quinone route)
Step 1 of 1: dihydroorotate dehydrogenase (quinone) (EC 1.3.5.2). Genes: pyrD (PYTT_1860, A0A1C7PDD9)
  (S)-dihydroorotate + a quinone = orotate + a quinol [RHEA:30187]

Sub-pathway: UMP from orotate
Step 1 of 2: orotate phosphoribosyltransferase (EC 2.4.2.10). Genes: pyrE (PYTT_2534, A0A1C7PCU4)
  orotidine 5'-phosphate + diphosphate = orotate + 5-phospho-alpha-D-ribose 1-diphosphate [RHEA:10380]
Step 2 of 2: orotidine-5'-phosphate decarboxylase (EC 4.1.1.23). Genes: PYTT_1725 (A0A1C7P8W4)
  orotidine 5'-phosphate + H(+) = UMP + CO2 [RHEA:11596]
